Chlorophyll biosynthesis (light-independent) in Porphyra umbilicalis

Class: Porphyrin-containing compound metabolism. Proteins placed by automatic annotation (unreviewed entries).

Member: ferredoxin:protochlorophyllide reductase (ATP-dependent) (EC 1.3.7.7). Genes: chlN (J7F636), chlB (J7F8F6)
  chlorophyllide a + oxidized 2[4Fe-4S]-[ferredoxin] + 2 ADP + 2 phosphate = protochlorophyllide a + reduced 2[4Fe-4S]-[ferredoxin] + 2 ATP + 2 H2O [RHEA:28202]
